Fatty acid biosynthesis in Kazachstania africana (strain ATCC 22294 / BCRC 22015 / CBS 2517 / CECT 1963 / NBRC 1671 / NRRL Y-8276)
Subsystem of Path2Models BMID000000142224, a genome-scale metabolic model of Kazachstania africana (strain ATCC 22294 / BCRC 22015 / CBS 2517 / CECT 1963 / NBRC 1671 / NRRL Y-8276). It holds 45 reactions and 13 genes.
The model assigns no subsystems; reactions are grouped by the KEGG pathway of their KEGG reaction, so a group may be only a fragment of its pathway. Arrows are two-way because the pipeline did not curate directions.

reaction | equation | compartment | EC | gene rule | PMID
Hexadecanoyl-[acyl-carrier protein]:malonyl-CoA C-acyltransferase(decarboxylating, oxoacyl- and enoyl-reducing) | H(+) + NADH(2-) + trans-Hexadec-2-enoyl-[acp] <-> NAD(+) + palmitoyl-[acyl-carrier protein] | intracellular | 1.3.1.9, 2.3.1.86 | FAS1 | -
R07762 | CO(2) + 3-Oxostearoyl-[acp] + holo-[acyl-carrier protein] <-> carboxyacetyl-[acyl-carrier protein] + palmitoyl-[acyl-carrier protein] | intracellular | 2.3.1.179, 2.3.1.199, 2.3.1.41 | CEM1 or ELO3 | -
Oleoyl-[acyl-carrier protein] hydrolase | H2O + palmitoyl-[acyl-carrier protein] <-> H(+) + palmitate + holo-[acyl-carrier protein] | intracellular | 2.3.1.85, 3.1.2.14 | FAS1 | -
Tetradecanoyl-[acyl-carrier protein]:malonyl-[acyl-carrier-protein] C-acyltransferase (decarboxylating) | CO(2) + 3-oxopalmitoyl-[acyl-carrier protein] + holo-[acyl-carrier protein] <-> carboxyacetyl-[acyl-carrier protein] + myristoyl-[acyl-carrier protein] | intracellular | 2.3.1.179, 2.3.1.180, 2.3.1.41, 2.3.1.85, 2.3.1.86 | CEM1 or FAS2 | -
dodecanoyl-[acyl-carrier-protein]:malonyl-[acyl-carrier-protein] C-acyltransferase (decarboxylating) | CO(2) + 3-Oxotetradecanoyl-[acp] + holo-[acyl-carrier protein] <-> carboxyacetyl-[acyl-carrier protein] + a dodecanoyl-[acp] | intracellular | 2.3.1.179, 2.3.1.180, 2.3.1.41, 2.3.1.85, 2.3.1.86 | CEM1 or FAS2 | -
Dodecanoyl-[acyl-carrier protein]:malonyl-CoA C-acyltransferase(decarboxylating, oxoacyl- and enoyl-reducing) | H(+) + NADH(2-) + trans-Dodec-2-enoyl-[acp] <-> a dodecanoyl-[acp] + NAD(+) | intracellular | 1.3.1.9, 2.3.1.86 | FAS1 | -
Dodecanoyl-[acyl-carrier protein]: malonyl-CoA C-acyltransferase(decarboxylating, oxoacyl- and enoyl-reducing and thioester-hydrolysing) | H(+) + trans-Dodec-2-enoyl-[acp] + NADPH <-> NADP(+) + a dodecanoyl-[acp] | intracellular | 1.3.1.10, 2.3.1.85 | FAS1 | -
(3R)-3-Hydroxypalmitoyl-[acyl-carrier-protein]:NADP+ oxidoreductase | H(+) + 3-oxopalmitoyl-[acyl-carrier protein] + NADPH <-> (3R)-3-Hydroxypalmitoyl-[acyl-carrier protein] + NADP(+) | intracellular | 1.1.1.100, 2.3.1.85, 2.3.1.86 | FAS2 | -
(3R)-3-Hydroxypalmitoyl-[acyl-carrier-protein] hydro-lyase | H2O + trans-Hexadec-2-enoyl-[acp] <-> (3R)-3-Hydroxypalmitoyl-[acyl-carrier protein] | intracellular | 2.3.1.85, 2.3.1.86, 4.2.1.59, 4.2.1.61 | FAS1 | -
(3R)-3-Hydroxytetradecanoyl-[acyl-carrier-protein]:NADP+ oxidoreductase | H(+) + 3-Oxotetradecanoyl-[acp] + NADPH <-> (3R)-3-Hydroxytetradecanoyl-[acyl-carrier protein] + NADP(+) | intracellular | 1.1.1.100, 2.3.1.85, 2.3.1.86 | FAS2 | -
(3R)-3-Hydroxypalmitoyl-[acyl-carrier-protein] hydro-lyase | H2O + trans-Tetradec-2-enoyl-[acp] <-> (3R)-3-Hydroxytetradecanoyl-[acyl-carrier protein] | intracellular | 2.3.1.85, 2.3.1.86, 4.2.1.59, 4.2.1.61 | FAS1 | -
(3R)-3-Hydroxydodecanoyl-[acyl-carrier-protein]:NADP+ oxidoreductase | H(+) + 3-Oxododecanoyl-[acp] + NADPH <-> (R)-3-Hydroxydodecanoyl-[acp] + NADP(+) | intracellular | 1.1.1.100, 2.3.1.85, 2.3.1.86 | FAS2 | -
(3R)-3-Hydroxybutanoyl-[acyl-carrier-protein] hydro-lyase | H2O + trans-Dodec-2-enoyl-[acp] <-> (R)-3-Hydroxydodecanoyl-[acp] | intracellular | 2.3.1.85, 2.3.1.86, 4.2.1.58, 4.2.1.59, 4.2.1.60, 4.2.1.61 | FAS1 | -
(3R)-3-Hydroxydecanoyl-[acyl-carrier-protein]:NADP+ oxidoreductase | H(+) + 3-Oxodecanoyl-[acp] + NADPH <-> (3R)-3-Hydroxydecanoyl-[acyl-carrier protein] + NADP(+) | intracellular | 1.1.1.100, 2.3.1.85, 2.3.1.86 | FAS2 | -
(3R)-3-Hydroxybutanoyl-[acyl-carrier-protein] hydro-lyase | H2O + trans-Dec-2-enoyl-[acp] <-> (3R)-3-Hydroxydecanoyl-[acyl-carrier protein] | intracellular | 2.3.1.85, 2.3.1.86, 4.2.1.58, 4.2.1.59, 4.2.1.60, 4.2.1.61 | FAS1 | -
(3R)-3-Hydroxyoctanoyl-[acyl-carrier-protein]:NADP+ oxidoreductase | H(+) + 3-Oxooctanoyl-[acp] + NADPH <-> (3R)-3-Hydroxyoctanoyl-[acyl-carrier protein] + NADP(+) | intracellular | 1.1.1.100, 2.3.1.85, 2.3.1.86 | FAS2 | -
(3R)-3-Hydroxybutanoyl-[acyl-carrier-protein] hydro-lyase | H2O + trans-Oct-2-enoyl-[acp] <-> (3R)-3-Hydroxyoctanoyl-[acyl-carrier protein] | intracellular | 2.3.1.85, 2.3.1.86, 4.2.1.58, 4.2.1.59, 4.2.1.61 | FAS1 | -
(3R)-3-Hydroxyhexanoyl-[acyl-carrier-protein]:NADP+ oxidoreductase | H(+) + 3-Oxohexanoyl-[acp] + NADPH <-> (R)-3-Hydroxyhexanoyl-[acp] + NADP(+) | intracellular | 1.1.1.100, 2.3.1.85, 2.3.1.86 | FAS2 | -
(3R)-3-Hydroxybutanoyl-[acyl-carrier-protein] hydro-lyase | H2O + trans-Hex-2-enoyl-[acp] <-> (R)-3-Hydroxyhexanoyl-[acp] | intracellular | 2.3.1.85, 2.3.1.86, 4.2.1.58, 4.2.1.59 | FAS1 | -
(3R)-3-Hydroxybutanoyl-[acyl-carrier protein]:NADP+ oxidoreductase | H(+) + acetoacetyl-[acyl-carrier protein] + NADPH <-> NADP(+) + (3R)-3-Hydroxybutanoyl-[acyl-carrier protein] | intracellular | 1.1.1.100, 2.3.1.85, 2.3.1.86 | FAS2 | -
(3R)-3-Hydroxybutanoyl-[acyl-carrier-protein] hydro-lyase | H2O + But-2-enoyl-[acyl-carrier protein] <-> (3R)-3-Hydroxybutanoyl-[acyl-carrier protein] | intracellular | 4.2.1.58, 4.2.1.59 | FAS1 | -
R07763 | H(+) + 3-Oxostearoyl-[acp] + NADPH <-> 3-Hydroxyoctadecanoyl-[acp] + NADP(+) | intracellular | 1.1.1.100 | IFA38 | -
R07764 | H2O + (2E)-Octadecenoyl-[acp] <-> 3-Hydroxyoctadecanoyl-[acp] | intracellular | 4.2.1.134 | PHS1 | -
Hexadecanoyl-[acyl-carrier protein:malonyl-CoA C-acyltransferase(decarboxylating, oxoacyl- and enoyl-reducing and thioester-hydrolysing) | H(+) + trans-Hexadec-2-enoyl-[acp] + NADPH <-> NADP(+) + palmitoyl-[acyl-carrier protein] | intracellular | 1.3.1.10, 2.3.1.85 | FAS1 | -
Tetradecanoyl-[acyl-carrier protein]:malonyl-CoA C-acyltransferase(decarboxylating, oxoacyl- and enoyl-reducing and thioester-hydrolysing) | H(+) + trans-Tetradec-2-enoyl-[acp] + NADPH <-> NADP(+) + myristoyl-[acyl-carrier protein] | intracellular | 1.3.1.10, 2.3.1.85 | FAS1 | -
Tetradecanoyl-[acyl-carrier protein]:malonyl-CoA C-acyltransferase(decarboxylating, oxoacyl- and enoyl-reducing) | H(+) + NADH(2-) + trans-Tetradec-2-enoyl-[acp] <-> myristoyl-[acyl-carrier protein] + NAD(+) | intracellular | 1.3.1.9, 2.3.1.86 | FAS1 | -
Decanoyl-[acyl-carrier protein]:malonyl-CoA C-acyltransferase(decarboxylating, oxoacyl- and enoyl-reducing) | H(+) + NADH(2-) + trans-Dec-2-enoyl-[acp] <-> decanoyl-[acyl-carrier protein] + NAD(+) | intracellular | 1.3.1.9, 2.3.1.86 | FAS1 | -
Decanoyl-[acyl-carrier protein]:malonyl-[acyl-carrier-protein] C-acyltransferase (decarboxylating) | CO(2) + 3-Oxododecanoyl-[acp] + holo-[acyl-carrier protein] <-> decanoyl-[acyl-carrier protein] + carboxyacetyl-[acyl-carrier protein] | intracellular | 2.3.1.179, 2.3.1.180, 2.3.1.41, 2.3.1.85, 2.3.1.86 | CEM1 or FAS2 | -
Decanoyl-[acyl-carrier protein]:malonyl-CoA C-acyltransferase(decarboxylating, oxoacyl- and enoyl-reducing and thioester-hydrolysing) | H(+) + trans-Dec-2-enoyl-[acp] + NADPH <-> decanoyl-[acyl-carrier protein] + NADP(+) | intracellular | 1.3.1.10, 2.3.1.85 | FAS1 | -
Octanoyl-[acyl-carrier protein]:malonyl-CoA C-acyltransferase(decarboxylating, oxoacyl- and enoyl-reducing and thioester-hydrolysing) | H(+) + trans-Oct-2-enoyl-[acp] + NADPH <-> NADP(+) + octanoyl-[acyl-carrier protein] | intracellular | 1.3.1.10, 2.3.1.85 | FAS1 | -
Hexanoyl-[acyl-carrier protein]:oxoacyl- and enoyl-reducing and thioester-hydrolysing) | H(+) + trans-Hex-2-enoyl-[acp] + NADPH <-> Hexanoyl-[acp] + NADP(+) | intracellular | 1.3.1.10, 2.3.1.85 | FAS1 | -
hexanoyl-[acyl-carrier protein]:malonyl-[acyl-carrier-protein] C-acyltransferase (decarboxylating) | CO(2) + 3-Oxooctanoyl-[acp] + holo-[acyl-carrier protein] <-> carboxyacetyl-[acyl-carrier protein] + Hexanoyl-[acp] | intracellular | 2.3.1.179, 2.3.1.180, 2.3.1.41, 2.3.1.85, 2.3.1.86 | CEM1 or FAS2 | -
Hexanoyl-[acyl-carrier protein]:malonyl-CoA C-acyltransferase(decarboxylating, oxoacyl- and enoyl-reducing) | H(+) + NADH(2-) + trans-Hex-2-enoyl-[acp] <-> Hexanoyl-[acp] + NAD(+) | intracellular | 1.3.1.9, 2.3.1.86 | FAS1 | -
Octanoyl-[acyl-carrier protein]:malonyl-CoA C-acyltransferase(decarboxylating, oxoacyl- and enoyl-reducing) | H(+) + NADH(2-) + trans-Oct-2-enoyl-[acp] <-> NAD(+) + octanoyl-[acyl-carrier protein] | intracellular | 1.3.1.9, 2.3.1.86 | FAS1 | -
Butyryl-[acyl-carrier protein]:malonyl-CoA C-acyltransferase(decarboxylating, oxoacyl- and enoyl-reducing) | H(+) + NADH(2-) + But-2-enoyl-[acyl-carrier protein] <-> Butyryl-[acp] + NAD(+) | intracellular | 1.3.1.9, 2.3.1.86 | FAS1 | -
butyryl-[acyl-carrier protein]:malonyl-[acyl-carrier-protein] C-acyltransferase (decarboxylating) | CO(2) + 3-Oxohexanoyl-[acp] + holo-[acyl-carrier protein] <-> carboxyacetyl-[acyl-carrier protein] + Butyryl-[acp] | intracellular | 2.3.1.179, 2.3.1.180, 2.3.1.41, 2.3.1.85, 2.3.1.86 | CEM1 or FAS2 | -
Butyryl-[acyl-carrier protein]:malonyl-CoA C-acyltransferase(decarboxylating, oxoacyl- and enoyl-reducing and thioester-hydrolysing) | H(+) + But-2-enoyl-[acyl-carrier protein] + NADPH <-> Butyryl-[acp] + NADP(+) | intracellular | 1.3.1.10 | FAS1 | -
Octanoyl-[acyl-carrier protein]:malonyl-[acyl-carrier-protein] C-acyltransferase (decarboxylating) | CO(2) + 3-Oxodecanoyl-[acp] + holo-[acyl-carrier protein] <-> carboxyacetyl-[acyl-carrier protein] + octanoyl-[acyl-carrier protein] | intracellular | 2.3.1.179, 2.3.1.180, 2.3.1.41, 2.3.1.85, 2.3.1.86 | CEM1 or FAS2 | -
Acyl-[acyl-carrier-protein]:malonyl-[acyl-carrier-protein] C-acyltransferase (decarboxylating) | acetyl-[acyl-carrier protein] + carboxyacetyl-[acyl-carrier protein] <-> acetoacetyl-[acyl-carrier protein] + CO(2) + holo-[acyl-carrier protein] | intracellular | 2.3.1.179, 2.3.1.180, 2.3.1.41, 2.3.1.85, 2.3.1.86 | FAS2 or CEM1 | -
Malonyl-CoA:[acyl-carrier-protein] S-malonyltransferase | CoA + carboxyacetyl-[acyl-carrier protein] <-> malonyl-CoA(5-) + holo-[acyl-carrier protein] | intracellular | 2.3.1.0, 2.3.1.39, 2.3.1.85, 2.3.1.86 | MCT1 or FAS1 | -
acetyl-CoA:[acyl-carrier-protein] S-acetyltransferase | CoA + acetyl-[acyl-carrier protein] <-> acetyl-CoA(4-) + holo-[acyl-carrier protein] | intracellular | 2.3.1.179, 2.3.1.180, 2.3.1.38, 2.3.1.41, 2.3.1.85, 2.3.1.86 | FAS1 | -
Acetyl-CoA:carbon-dioxide ligase (ADP-forming) | H(+) + malonyl-CoA(5-) + ADP + phosphate <-> acetyl-CoA(4-) + ATP + bicarbonate | intracellular | 6.4.1.2 | KAFR0J02440 | -
R07765 | H(+) + NADH(2-) + (2E)-Octadecenoyl-[acp] <-> Octadecanoyl-[acyl-carrier protein] + NAD(+) | intracellular | 1.3.1.93 | TSC13 | -
Acyl-[acyl-carrier-protein],hydrogen-donor:oxygen oxidoreductase | Oleoyl-[acyl-carrier protein] + 2 H2O + an oxidized electron acceptor <-> Octadecanoyl-[acyl-carrier protein] + AH2 + dioxygen | intracellular | 1.14.19.2 | OLE1 | -
Palmitate:CoA ligase (AMP-forming) | diphosphate(3-) + AMP + palmitoyl-CoA <-> palmitate + CoA + ATP | intracellular | 6.2.1.12, 6.2.1.3 | FAA4 or FAA1 or FAA2 | -

Genes: CEM1, ELO3, FAS2, FAS1, MCT1, FAA4, FAA1, FAA2, KAFR0J02440, IFA38, PHS1, TSC13, OLE1